MapMan bin: Lipid metabolism > fatty acid biosynthesis > fatty acid desaturation > electron supply
Species: Trochodendron aralioides
Database: MapMan bin assignment (PLAZA 5.0)
Identifier: 5.1.7.1
Parent bin: Lipid metabolism > fatty acid biosynthesis > fatty acid desaturation
Child terms with annotated genes: Lipid metabolism > fatty acid biosynthesis > fatty acid desaturation > electron supply > NADH:cytochrome-b5 reductase (CBR1) (3); Lipid metabolism > fatty acid biosynthesis > fatty acid desaturation > electron supply > cytochrome electron shuttle hemoprotein (Cyt-b5) (10)

Lipid metabolism > fatty acid biosynthesis > fatty acid desaturation > electron supply > NADH:cytochrome-b5 reductase (CBR1) (3):
TAR623G0776, TAR633G2746, TAR636G0812

Lipid metabolism > fatty acid biosynthesis > fatty acid desaturation > electron supply > cytochrome electron shuttle hemoprotein (Cyt-b5) (10):
TAR362G0206, TAR362G1227, TAR365G0410, TAR374G0170, TAR375G0617, TAR625G1065, TAR629G1952, TAR633G2640, TAR633G2775, TAR636G0709
